Phosphatidylethanolamine biosynthesis in Aspergillus caelatus

Class: Phospholipid metabolism. Proteins placed by automatic annotation (unreviewed entries).

Sub-pathway: phosphatidylethanolamine from CDP-diacylglycerol
Step 1 of 2: CDP-diacylglycerol--serine O-phosphatidyltransferase (EC 2.7.8.8). Genes: BDV27DRAFT_2452 (A0A5N7A351)
  a CDP-1,2-diacyl-sn-glycerol + L-serine = a 1,2-diacyl-sn-glycero-3-phospho-L-serine + CMP + H(+) [RHEA:16913]
Step 2 of 2: phosphatidylserine decarboxylase (EC 4.1.1.65). Genes: PSD2 (BDV27DRAFT_125772, A0A5N7A8F7), PSD1 (BDV27DRAFT_79836, A0A5N7ADI2)
  a 1,2-diacyl-sn-glycero-3-phospho-L-serine + H(+) = a 1,2-diacyl-sn-glycero-3-phosphoethanolamine + CO2 [RHEA:20828]

Not placed at a step:
Other members. Genes: BDV27DRAFT_137995 (A0A5N6ZLD0), BDV27DRAFT_132239 (A0A5N6ZX56)
